Pathway: Spinocerebellar ataxia - Odocoileus virginianus (white-tailed deer)
KEGG pathway ovr05017
Organism: Odocoileus virginianus (white-tailed deer) (Eukaryotes > Animals > Mammals > Artiodactyla)
Derived from the reference map by orthology, which does not show that the pathway is active here.
Class: Human Diseases > Neurodegenerative disease

[Interactions and regulation (reference wiring, genes placed by orthology)]
* L-Glutamate activates GRM1 and GRIA1/GRIA2/GRIA3.
* GRM1 activates 110145442 [GNAQ].
* 110145442 [GNAQ] activates PLCB2 group (PLCB2, PLCB1, PLCB3, PLCB4).
* PLCB2 group activates Diacylglycerol and D-myo-Inositol 1,4,5-trisphosphate.
* D-myo-Inositol 1,4,5-trisphosphate activates ITPR1/ITPR2/ITPR3.
* Diacylglycerol activates PRKCA/PRKCB/PRKCG.
* PRKCA/PRKCB/PRKCG has lost its interaction with TRPC3.
* Calcium cation activates RYR1.
* ATXN2 group (ATXN2, ATXN2L, ATXN3, 110124220 [ATXN3]) activates ITPR1/ITPR2/ITPR3.
* PDYN activates GRIN1 group (GRIN1, GRIN2A, GRIN2B, GRIN2C, GRIN2D, GRIN3A, GRIN3B).
* PRKCA/PRKCB/PRKCG inhibits TRPC3.
* SPTBN2 inhibits GRM1.
* ATXN3/110124220 [ATXN3] indirectly inhibits the complex of PSMA6 group (PSMA6, PSMA2, PSMA4, PSMA7, PSMA8, PSMA1, PSMA3, PSMB6, PSMB7, PSMB3, PSMB2, PSMB5, PSMB1, PSMB4) + PSMC2 group (PSMC2, PSMC1, PSMC4, PSMC6, PSMC3, PSMC5, PSMD2, PSMD3, PSMD9, PSMD12, PSMD11, PSMD6, PSMD7, PSMD13, PSMD4, PSMD14, PSMD8, ADRM1, SEM1).
* The complex of ERN1 + TRAF2 activates MAP3K5.
* MAP3K5 activates MAPK9/MAPK10/MAPK8.
* ATXN1/ATXN1L inhibits KAT5.
* The complex of KAT5 + RORA has lost its interaction with ITPR1, ATP2A2/ATP2A3/ATP2A1, TRPC3, SLC1A6 and GRM1.
* ATXN3/110124220 [ATXN3] has lost its interaction with BECN2/BECN1.
* PUM1/PUM2 has lost its interaction with ATXN1/ATXN1L.
* MTOR inhibits ULK1/ULK2 by phosphorylation.
* PIK3C3 activates 1-Phosphatidyl-1D-myo-inositol 3-phosphate.
* 1-Phosphatidyl-1D-myo-inositol 3-phosphate activates WIPI2/WIPI1.
* ATG2A/ATG2B binds WIPI2/WIPI1.
* TBP/TBPL2/TBPL1 has lost its interaction with XBP1 and MYOD1.
* TBP/TBPL2/TBPL1 inhibits RBPJ/RBPJL, SP1, GTF2B and NFYA.
* RELN activates VLDLR.
* VLDLR binds DAB1.
* DAB1 activates PIK3CA group (PIK3CA, PIK3CD, PIK3R3, PIK3R2, PIK3R1).
* PIK3CA group activates AKT1/AKT3/AKT2.

[Genes]
* PIK3C3 (110128186): phosphatidylinositol 3-kinase [K00914; EC 2.7.1.137]
* PIK3CA (110128409): phosphatidylinositol-4,5-bisphosphate 3-kinase catalytic subunit alpha/beta/delta [K00922; EC 2.7.1.153]
* PIK3CD (110133401): phosphatidylinositol-4,5-bisphosphate 3-kinase catalytic subunit alpha/beta/delta [K00922; EC 2.7.1.153]
* PIK3R3 (110127085): phosphoinositide-3-kinase regulatory subunit alpha/beta/delta [K02649]
* PIK3R2 (110131686): phosphoinositide-3-kinase regulatory subunit alpha/beta/delta [K02649]
* PIK3R1 (110151992): phosphoinositide-3-kinase regulatory subunit alpha/beta/delta [K02649]
* PRKCA (110126191): classical protein kinase C alpha type [K02677; EC 2.7.11.13]
* PSMA1 (110141970): 20S proteasome subunit alpha 6 [K02725; EC 3.4.25.1]
* PSMA2 (110134815): 20S proteasome subunit alpha 2 [K02726; EC 3.4.25.1]
* PSMA3 (110126513): 20S proteasome subunit alpha 7 [K02727; EC 3.4.25.1]
* PSMA4 (110131340): 20S proteasome subunit alpha 3 [K02728; EC 3.4.25.1]
* PSMA6 (110122851): 20S proteasome subunit alpha 1 [K02730; EC 3.4.25.1]
* PSMA7 (110142095): 20S proteasome subunit alpha 4 [K02731; EC 3.4.25.1]
* PSMA8 (110145151): 20S proteasome subunit alpha 4 [K02731; EC 3.4.25.1]
* PSMB1 (110135056): 20S proteasome subunit beta 6 [K02732; EC 3.4.25.1]
* PSMB2 (110129083): 20S proteasome subunit beta 4 [K02734; EC 3.4.25.1]
* PSMB3 (110128662): 20S proteasome subunit beta 3 [K02735; EC 3.4.25.1]
* PSMB4 (110125359): 20S proteasome subunit beta 7 [K02736; EC 3.4.25.1]
* PSMB5 (110147876): 20S proteasome subunit beta 5 [K02737; EC 3.4.25.1]
* PSMB6 (110150165): 20S proteasome subunit beta 1 [K02738; EC 3.4.25.1]
* PSMB7 (110123847): 20S proteasome subunit beta 2 [K02739; EC 3.4.25.1]
* PSMD2 (110128909): 26S proteasome regulatory subunit N1 [K03028]
* PSMD4 (110125377): 26S proteasome regulatory subunit N10 [K03029]
* PSMD14 (110132849): 26S proteasome regulatory subunit N11 [K03030]
* PSMD8 (110129940): 26S proteasome regulatory subunit N12 [K03031]
* PSMD3 (110135172): 26S proteasome regulatory subunit N3 [K03033]
* PSMD12 (110146444): 26S proteasome regulatory subunit N5 [K03035]
* PSMD11 (110140313): 26S proteasome regulatory subunit N6 [K03036]
* PSMD6 (110133262): 26S proteasome regulatory subunit N7 [K03037]
* PSMD7 (110122664): 26S proteasome regulatory subunit N8 [K03038]
* PSMD13 (110149607): 26S proteasome regulatory subunit N9 [K03039]
* PSMC2 (110132641): 26S proteasome regulatory subunit T1 [K03061]
* PSMC1 (110141783): 26S proteasome regulatory subunit T2 [K03062]
* PSMC4 (110150173): 26S proteasome regulatory subunit T3 [K03063]
* PSMC6 (110139498): 26S proteasome regulatory subunit T4 [K03064]
* PSMC3 (110123186): 26S proteasome regulatory subunit T5 [K03065]
* PSMC5 (110125879): 26S proteasome regulatory subunit T6 [K03066]
* TBP (110135055): transcription initiation factor TFIID TATA-box-binding protein [K03120]
* TBPL2 (110135284): transcription initiation factor TFIID TATA-box-binding protein [K03120]
* TBPL1 (110147076): transcription initiation factor TFIID TATA-box-binding protein [K03120]
* GTF2B (110135252): transcription initiation factor TFIIB [K03124]
* TRAF2 (110134091): TNF receptor-associated factor 2 [K03173; EC 2.3.2.27]
* CACNA1A (110133314): voltage-dependent calcium channel P/Q type alpha-1A [K04344]
* MAP3K5 (110140316): mitogen-activated protein kinase kinase kinase 5 [K04426; EC 2.7.11.25]
* MAPK9 (110124700): mitogen-activated protein kinase 8/9/10 (c-Jun N-terminal kinase) [K04440; EC 2.7.11.24]
* MAPK10 (110142760): mitogen-activated protein kinase 8/9/10 (c-Jun N-terminal kinase) [K04440; EC 2.7.11.24]
* MAPK8 (110152500): mitogen-activated protein kinase 8/9/10 (c-Jun N-terminal kinase) [K04440; EC 2.7.11.24]
* AKT1 (110139687): RAC serine/threonine-protein kinase [K04456; EC 2.7.11.1]
* AKT3 (110144907): RAC serine/threonine-protein kinase [K04456; EC 2.7.11.1]
* AKT2 (110150104): RAC serine/threonine-protein kinase [K04456; EC 2.7.11.1]
* GRM1 (110140164): metabotropic glutamate receptor 1 [K04603]
* 110145442: guanine nucleotide-binding protein G(q) subunit alpha [K04634]
* SP1 (110138233): transcription factor Sp1 [K04684]
* KCNC3 (110133136): potassium voltage-gated channel Shaw-related subfamily C member 3 [K04889]
* ITPR1 (110151444): inositol 1,4,5-triphosphate receptor type 1 [K04958]
* ITPR2 (110138844): inositol 1,4,5-triphosphate receptor type 2 [K04959]
* ITPR3 (110130147): inositol 1,4,5-triphosphate receptor type 3 [K04960]
* RYR1 (110129955): ryanodine receptor 1 [K04961]
* TRPC3 (110150249): transient receptor potential cation channel subfamily C member 3 [K04966]
* GRIA1 (110124337): glutamate receptor 1 [K05197]
* GRIA2 (110127815): glutamate receptor 2 [K05198]
* GRIA3 (110124647): glutamate receptor 3 [K05199]
* GRIN1 (110134097): glutamate receptor ionotropic, NMDA 1 [K05208]
* GRIN2A (110145748): glutamate receptor ionotropic, NMDA 2A [K05209]
* GRIN2B (110121552): glutamate receptor ionotropic, NMDA 2B [K05210]
* GRIN2C (110124245): glutamate receptor ionotropic, NMDA 2C [K05211]
* GRIN2D (110134178): glutamate receptor ionotropic, NMDA 2D [K05212]
* GRIN3A (110127422): glutamate receptor ionotropic, NMDA 3A [K05213]
* GRIN3B (110135343): glutamate receptor ionotropic, NMDA 3B [K05214]
* SLC1A6 (110142720): solute carrier family 1 (high affinity glutamate/aspartate transporter), member 6 [K05617]
* ATP2A2 (110130497): P-type Ca2+ transporter type 2A [K05853; EC 7.2.2.10]
* ATP2A3 (110143411): P-type Ca2+ transporter type 2A [K05853; EC 7.2.2.10]
* ATP2A1 (110147827): P-type Ca2+ transporter type 2A [K05853; EC 7.2.2.10]
* PLCB2 (110124038): phosphatidylinositol phospholipase C, beta [K05858; EC 3.1.4.11]
* PLCB1 (110140950): phosphatidylinositol phospholipase C, beta [K05858; EC 3.1.4.11]
* PLCB3 (110143609): phosphatidylinositol phospholipase C, beta [K05858; EC 3.1.4.11]
* PLCB4 (110145719): phosphatidylinositol phospholipase C, beta [K05858; EC 3.1.4.11]
* VDAC1 (110146935): voltage-dependent anion channel protein 1 [K05862]
* SLC25A6 (110129976): solute carrier family 25 (mitochondrial adenine nucleotide translocator), member 4/5/6/31 [K05863]
* SLC25A5 (110133870): solute carrier family 25 (mitochondrial adenine nucleotide translocator), member 4/5/6/31 [K05863]
* SLC25A4 (110134453): solute carrier family 25 (mitochondrial adenine nucleotide translocator), member 4/5/6/31 [K05863]
* SLC25A31 (110152875): solute carrier family 25 (mitochondrial adenine nucleotide translocator), member 4/5/6/31 [K05863]
* RBPJ (110139633): recombining binding protein suppressor of hairless [K06053]
* RBPJL (110149073): recombining binding protein suppressor of hairless [K06053]
* RELN (110132643): reelin [K06249; EC 3.4.21.-]
* ADRM1 (110142088): 26S proteasome regulatory subunit N13 [K06691]
* PSMD9 (110130485): 26S proteasome regulatory subunit N4 [K06693]
* MTOR (110136357): serine/threonine-protein kinase mTOR [K07203; EC 2.7.11.1]
* NFYA (110146752): nuclear transcription factor Y, alpha [K08064]
* ULK2 (110138529): serine/threonine-protein kinase ULK2 [K08269; EC 2.7.11.1]
* ATG13 (110130065): autophagy-related protein 13 [K08331]
* PIK3R4 (110138013): phosphoinositide-3-kinase, regulatory subunit 4 [K08333; EC 2.7.11.1]
* BECN2 (110122482): beclin [K08334]
* BECN1 (110133830): beclin [K08334]
* RORA (110137611): RAR-related orphan receptor alpha [K08532]
* 110125735: cytochrome c, somatic [K08738]
* CYCS (110127588): cytochrome c [K08738]
* 139039020: cytochrome c [K08738]
* ERN1 (110144924): serine/threonine-protein kinase/endoribonuclease IRE1 [K08852; EC 2.7.11.1, 3.1.26.-]
* 110132105: AFG3 family protein [K08956; EC 3.4.24.-]
* AFG3L2 (110150665): AFG3 family protein [K08956; EC 3.4.24.-]
* XBP1 (110126791): X box-binding protein 1 [K09027]
* MYOD1 (110144751): myogenic factor 3 [K09064]
* PPIF (110127751): peptidyl-prolyl isomerase F (cyclophilin D) [K09565; EC 5.2.1.8]
* SEM1 (110122360): 26 proteasome complex subunit DSS1 [K10881]
* KAT5 (110145933): histone acetyltransferase HTATIP [K11304; EC 2.3.1.48]
* 110124220: ataxin-3 [K11863; EC 3.4.22.-]
* ATXN3 (110126348): ataxin-3 [K11863; EC 3.4.22.-]
* NOP56 (110145840): nucleolar protein 56 [K14564]
* VDAC2 (110134402): voltage-dependent anion channel protein 2 [K15040]
* VDAC3 (110129775): voltage-dependent anion-selective channel protein 3 isoform X1 [K15041]
* PDYN (110145849): proenkephalin B (prodynorphin) [K15840]
* RB1CC1 (110123747): RB1-inducible coiled-coil protein 1 [K17589]
* TWNK (110122973): twinkle mtDNA helicase [K17680; EC 5.6.2.3]
* ATG14 (110135280): beclin 1-associated autophagy-related key regulator [K17889]
* ATG2A (110136232): autophagy-related protein 2 [K17906]
* ATG2B (110140607): autophagy-related protein 2 [K17906]
* WIPI2 (110125607): autophagy-related protein 18 [K17908]
* WIPI1 (110126183): autophagy-related protein 18 [K17908]
* PUM1 (110130648): pumilio RNA-binding family [K17943]
* PUM2 (110140031): pumilio RNA-binding family [K17943]
* ATXN10 (110142787): ataxin-10 [K19323]
* BEAN1 (110132016): protein BEAN1 [K19324]
* PRKCB (110128474): classical protein kinase C beta type [K19662; EC 2.7.11.13]
* PRKCG (110145265): classical protein kinase C gamma type [K19663; EC 2.7.11.13]
* ATG101 (110131797): autophagy-related protein 101 [K19730]
* VLDLR (110137628): very low-density lipoprotein receptor [K20053]
* DAB1 (110144735): disabled homolog 1 [K20054]
* CIC (110123326): capicua transcriptional repressor [K20225]
* MCU (110138900): calcium uniporter protein, mitochondrial [K20858]
* 110138440: nuclear receptor-binding factor 2 [K21246]
* NRBF2 (139029572): nuclear receptor-binding factor 2 [K21246]
* ULK1 (110145412): serine/threonine-protein kinase ULK1 [K21357; EC 2.7.11.1]
* OMA1 (110145087): metalloendopeptidase OMA1, mitochondrial [K23010; EC 3.4.24.-]
* ATXN1 (110126382): ataxin-1 [K23616]
* ATXN1L (110142571): ataxin-1 [K23616]
* ATXN2 (110139551): ataxin-2 [K23625]
* ATXN2L (110147821): ataxin-2 [K23625]
* FGF14 (110130987): fibroblast growth factor 14 [K23920]
* SPTBN2 (110145983): spectrin beta, non-erythrocytic 2 [K23932]
